Glycine biosynthesis in Flavobacterium hydrophilum

Class: Amino-acid biosynthesis. Proteins placed by automatic annotation (unreviewed entries).

Sub-pathway: glycine from L-serine
Step 1 of 1: glycine hydroxymethyltransferase (EC 2.1.2.1). Genes: glyA (DMB68_07855, A0A2V4CAR9)
  (6R)-5,10-methylene-5,6,7,8-tetrahydrofolate + glycine + H2O = (6S)-5,6,7,8-tetrahydrofolate + L-serine [RHEA:15481]
